IMP biosynthesis via de novo pathway in Eumeta japonica

Class: Purine metabolism. Proteins placed by automatic annotation (unreviewed entries).

Sub-pathway: 5-amino-1-(5-phospho-D-ribosyl)imidazole from N(2)-formyl-N(1)-(5-phospho-D-ribosyl)glycinamide
Step 2 of 2: phosphoribosylformylglycinamidine cyclo-ligase (EC 6.3.3.1). Genes: GART (EVAR_8298_1, A0A4C1Y9Y8)
  2-formamido-N(1)-(5-O-phospho-beta-D-ribosyl)acetamidine + ATP = 5-amino-1-(5-phospho-beta-D-ribosyl)imidazole + ADP + phosphate + H(+) [RHEA:23032]

Sub-pathway: 5-amino-1-(5-phospho-D-ribosyl)imidazole-4-carboxamide from 5-amino-1-(5-phospho-D-ribosyl)imidazole-4-carboxylate
Step 2 of 2: adenylosuccinate lyase (EC 4.3.2.2). Genes: ADSL (EVAR_4897_1, A0A4C1XXI1)
  N(6)-(1,2-dicarboxyethyl)-AMP = fumarate + AMP [RHEA:16853]
  (2S)-2-[5-amino-1-(5-phospho-beta-D-ribosyl)imidazole-4-carboxamido]succinate = 5-amino-1-(5-phospho-beta-D-ribosyl)imidazole-4-carboxamide + fumarate [RHEA:23920]

Sub-pathway: IMP from 5-formamido-1-(5-phospho-D-ribosyl)imidazole-4-carboxamide
Step 1 of 1: IMP cyclohydrolase (EC 3.5.4.10); phosphoribosylaminoimidazolecarboxamide formyltransferase (EC 2.1.2.3). Genes: ADE17 (EVAR_48008_1, A0A4C1XQP4)
  IMP + H2O = 5-formamido-1-(5-phospho-D-ribosyl)imidazole-4-carboxamide [RHEA:18445]
  (6R)-10-formyltetrahydrofolate + 5-amino-1-(5-phospho-beta-D-ribosyl)imidazole-4-carboxamide = 5-formamido-1-(5-phospho-D-ribosyl)imidazole-4-carboxamide + (6S)-5,6,7,8-tetrahydrofolate [RHEA:22192]
  10-formyldihydrofolate + 5-amino-1-(5-phospho-beta-D-ribosyl)imidazole-4-carboxamide = 5-formamido-1-(5-phospho-D-ribosyl)imidazole-4-carboxamide + 7,8-dihydrofolate [RHEA:59144]

Sub-pathway: N(1)-(5-phospho-D-ribosyl)glycinamide from 5-phospho-alpha-D-ribose 1-diphosphate
Step 1 of 2: amidophosphoribosyltransferase (EC 2.4.2.14). Genes: Prat (EVAR_78784_1, A0A4C1T295)
  5-phospho-beta-D-ribosylamine + L-glutamate + diphosphate = 5-phospho-alpha-D-ribose 1-diphosphate + L-glutamine + H2O [RHEA:14905]

Not placed at a step:
Other members. Genes: ade2 (EVAR_6561_1, A0A4C1SSR5), ade5 (EVAR_72674_1, A0A4C1SUL0), ade5 (EVAR_78782_1, A0A4C1T1A0), GART (EVAR_8297_1, A0A4C1Y640)
